Organism: Hydrogenophilus thermoluteolus. Proteins placed by automatic annotation (unreviewed entries).

Sub-pathway: (S)-tetrahydrodipicolinate from L-aspartate
Step 1 of 4: aspartate kinase (EC 2.7.2.4). Genes: HPTL_0856 (A0A2Z6DXA9)
  L-aspartate + ATP = 4-phospho-L-aspartate + ADP [RHEA:23776]
Step 2 of 4: aspartate-semialdehyde dehydrogenase (EC 1.2.1.11). Genes: asd (HPTL_1220, A0A2Z6DY85)
  L-aspartate 4-semialdehyde + phosphate + NADP(+) = 4-phospho-L-aspartate + NADPH + H(+) [RHEA:24284]
Step 3 of 4: 4-hydroxy-tetrahydrodipicolinate synthase (EC 4.3.3.7). Genes: dapA (HPTL_1974, A0A2Z6E0S7)
  L-aspartate 4-semialdehyde + pyruvate = (2S,4S)-4-hydroxy-2,3,4,5-tetrahydrodipicolinate + H2O + H(+) [RHEA:34171]
Step 4 of 4: 4-hydroxy-tetrahydrodipicolinate reductase (EC 1.17.1.8). Genes: dapB (HPTL_1192, A0A2Z6DY61)
  (S)-2,3,4,5-tetrahydrodipicolinate + NADP(+) + H2O = (2S,4S)-4-hydroxy-2,3,4,5-tetrahydrodipicolinate + NADPH + H(+) [RHEA:35331]
  (S)-2,3,4,5-tetrahydrodipicolinate + NAD(+) + H2O = (2S,4S)-4-hydroxy-2,3,4,5-tetrahydrodipicolinate + NADH + H(+) [RHEA:35323]

Sub-pathway: LL-2,6-diaminopimelate from (S)-tetrahydrodipicolinate (succinylase route)
Step 1 of 3: 2,3,4,5-tetrahydropyridine-2,6-dicarboxylate N-succinyltransferase (EC 2.3.1.117). Genes: dapD (HPTL_1065, A0A2Z6DYB2)
  (S)-2,3,4,5-tetrahydrodipicolinate + succinyl-CoA + H2O = (S)-2-succinylamino-6-oxoheptanedioate + CoA [RHEA:17325]
Step 3 of 3: succinyl-diaminopimelate desuccinylase (EC 3.5.1.18). Genes: dapE (HPTL_1063, A0A2Z6DXZ4)
  N-succinyl-(2S,6S)-2,6-diaminopimelate + H2O = (2S,6S)-2,6-diaminopimelate + succinate [RHEA:22608]

Sub-pathway: DL-2,6-diaminopimelate from LL-2,6-diaminopimelate
Step 1 of 1: diaminopimelate epimerase (EC 5.1.1.7). Genes: dapF (HPTL_0202, A0A2Z6DVL2)
  (2S,6S)-2,6-diaminopimelate = meso-2,6-diaminopimelate [RHEA:15393]

Sub-pathway: L-lysine from DL-2,6-diaminopimelate
Step 1 of 1: diaminopimelate decarboxylase (EC 4.1.1.20). Genes: lysA (HPTL_1335, A0A2Z6DZ37)
  meso-2,6-diaminopimelate + H(+) = L-lysine + CO2 [RHEA:15101]

Pathway: L-lysine biosynthesis via DAP pathway (amino-acid biosynthesis) in Hydrogenophilus thermoluteolus.
